Translation factors in Lysinibacter HNR

Genome GCF_029760935.1 (Actinomycetota); 11 of 21 orthologous groups present.

- TufA, Translation elongation factor EF-Tu, a GTPase (COG0050): FrondiHNR_RS09855 (WP_279352599.1, 397 aa)
- Pth, Peptidyl-tRNA hydrolase (COG0193; EC 3.1.1.29): FrondiHNR_RS04755 (WP_279354468.1, 194 aa)
  an N-acyl-L-alpha-aminoacyl-tRNA + H2O = an N-acyl-L-amino acid + a tRNA + H(+)
- PrfA, Protein chain release factor RF1 (COG0216): FrondiHNR_RS09140 (WP_279352463.1, 359 aa)
- Efp, Translation elongation factor P (EF-P)/translation initiation factor 5A (eIF-5A) (COG0231): FrondiHNR_RS07285 (WP_279352127.1, 187 aa)
- Tsf, Translation elongation factor EF-Ts (COG0264): FrondiHNR_RS05820 (WP_279354297.1, 275 aa)
- InfC, Translation initiation factor IF-3 (COG0290): FrondiHNR_RS03080 (WP_279354456.1, 211 aa)
- InfA, Translation initiation factor IF-1 (COG0361): FrondiHNR_RS09675 (WP_279352566.1, 73 aa)
- FusA, Translation elongation factor EF-G, a GTPase (COG0480): FrondiHNR_RS09860 (WP_279352600.1, 706 aa)
- InfB, Translation initiation factor IF-2, a GTPase (COG0532): FrondiHNR_RS03490 (WP_279353866.1, 944 aa)
- PrfB, Protein chain release factor PrfB (COG1186): FrondiHNR_RS09390 (WP_279352511.1, 373 aa)
- eRF1, Peptide chain release factor 1 (eRF1) (COG1503): FrondiHNR_RS08520 (WP_279352356.1, 373 aa)
Not found in this genome: SUI1 (COG0023), SUI2 (COG1093), GCD2 (COG1184), GCD7 (COG1601), TIF6 (COG1976), EFB1 (COG2092), SelB (COG3276), PrfC (COG4108), TEF1 (COG5256), GCD11 (COG5257)
